Organism: Amborella trichopoda
Source: MapMan bin assignment (PLAZA 5.0)

Genes assigned to this bin (1):
- ATR0149G027

MapMan bin: Cell cycle organisation > organelle division > plastid division > FtsZ ring placement > assembly regulator (ARC6)
Identifier: 13.6.1.2.5
Parent bin: Cell cycle organisation > organelle division > plastid division > FtsZ ring placement
